Phosphonate and phosphinate metabolism in unclassified Bacteroides (metagenomic species pangenome msp_0609)
Subsystem of Gut microbiome atlas model msp_0609, a genome-scale metabolic model of unclassified Bacteroides (metagenomic species pangenome msp_0609). It holds 3 reactions.
The model file names no subsystems; reactions are grouped by the subsystem or pathway that their identifiers have in BiGG, VMH, KEGG or MetaCyc, so a group may be only a fragment of its pathway.

- Pyruvate + Ciliatine <=> L-Alanine + Phosphonoacetaldehyde in the cytosol. (2-Aminoethyl)phosphonate:pyruvate aminotransferase (EC 2.6.1.37), no gene assigned.
- H2O + Phosphonoacetaldehyde => Phosphate + Acetaldehyde in the cytosol. 2-Phosphonoacetaldehyde phosphonohydrolase (EC 3.11.1.1), no gene assigned.
- Acetyl-CoA + Demethylphosphinothricin <=> CoA + N-Adpt in the cytosol. acetyl-CoA:demethylphosphinothricin N-acetyltransferase (EC 2.3.1.-, 2.3.1.183), no gene assigned.